EMBL GEMs Synechococcus elongatus PCC 6301: Oxidative Phosphorylation
Organism: Synechococcus elongatus PCC 6301
14 reactions and 32 genes.
The model file names no subsystems; reactions are grouped by the subsystem or pathway that their identifiers have in BiGG, VMH, KEGG or MetaCyc, so a group may be only a fragment of its pathway.

1. Calcium transport via ABC system (CA2abc), EC 3.6.3.8
   ATP [cytosol] + H2O [cytosol] + Calcium [extracellular space] → ADP [cytosol] + Calcium [cytosol] + H+ [cytosol] + Phosphate [cytosol]
   Genes: WP_011242779.1

2. Cytochrome c oxidase, synechocystis (2 protons) (CYO1bpp_syn)
   4 H+ [cytosol] + 0.5 O2 [periplasm] + 2 Ferrocytochrome c6 [periplasm] → 2 H+ [periplasm] + H2O [periplasm] + 2 Ferricytochrome c6 [periplasm]
   Genes: PCC6301pg_RS13485 and ctaD and PCC6301pg_RS13475

3. Glucose dehydrogenase (ubiquinone-8 as acceptor) (periplasm) (GLCDpp)
   Ubiquinone-8 [cytosol] + D-Glucose [periplasm] + H2O [periplasm] → Ubiquinol-8 [cytosol] + D-Gluconate [periplasm] + H+ [periplasm]
   Genes: PCC6301pg_RS09270

4. NADH dehydrogenase (menaquinone-8 & 0 protons) (NADH10)
   H+ + Menaquinone 8 + NADH → Menaquinol 8 + NAD+  (cytosol)
   Genes: WP_011243715.1

5. NADH dehydrogenase (ubiquinone-8 ) (NADH5)
   H+ + NADH + Ubiquinone-8 → NAD+ + Ubiquinol-8  (cytosol)
   Genes: PCC6301pg_RS07345 or PCC6301pg_RS01015 or WP_011243715.1

6. NADH dehydrogenase (demethylmenaquinone-8 & 0 protons) (NADH9)
   2-Demethylmenaquinone 8 + H+ + NADH → 2-Demethylmenaquinol 8 + NAD+  (cytosol)
   Genes: WP_011243715.1

7. NADPH Quinone Reductase (Ubiquinone-8) (NADPHQR2)
   H+ + NADPH + Ubiquinone-8 → NADP+ + Ubiquinol-8  (cytosol)
   Genes: WP_011243608.1

8. NAD transhydrogenase (NADTRHD), EC 1.6.1.3
   NAD+ + NADPH → NADH + NADP+  (cytosol)
   Genes: (WP_011242382.1 and WP_041676890.1) or (PCC6301pg_RS07710 and WP_011242382.1 and WP_041676890.1)

9. NAD(P) transhydrogenase (THD2), EC 1.6.1.1
   NADH [cytosol] + NADP+ [cytosol] + 2 H+ [extracellular space] → 2 H+ [cytosol] + NAD+ [cytosol] + NADPH [cytosol]
   Genes: WP_011242382.1 and WP_041676890.1

10. NAD(P) transhydrogenase (periplasm) (THD2pp), EC 1.6.1.1
   NADH [cytosol] + NADP+ [cytosol] + 2 H+ [periplasm] → 2 H+ [cytosol] + NAD+ [cytosol] + NADPH [cytosol]
   Genes: WP_011242382.1 and WP_041676890.1

11. Thioredoxin reductase (NADPH) (TRDR), EC 1.8.1.9
   H+ + NADPH + Oxidized thioredoxin → NADP+ + Reduced thioredoxin  (cytosol)
   Genes: WP_011243213.1 or PCC6301pg_RS10215

12. Cytochrome oxidase bd (plastocianine-8  2 protons) (periplasm) (CYTBDpp_1)
   0.5 O2 + Plastoquinol → H2O + Plastoquinone  (periplasm)
   Genes: WP_011244636.1 and WP_041677050.1

13. NAD(P)H dehydrogenase (plastoquinone-8 & 3 protons) (periplasm) (NDH1_1p)
   4 H+ [cytosol] + NADPH [cytosol] + Plastoquinone [periplasm] → NADP+ [cytosol] + 3 H+ [periplasm] + Plastoquinol [periplasm]
   Genes: (PCC6301pg_RS07470 and PCC6301pg_RS07345 and nuoK and WP_011242522.1 and ndhI and nuoH and WP_011242680.1 and PCC6301pg_RS06155 and WP_011243546.1 and hoxE and ndhN and WP_011244312.1 and ndhM and PCC6301pg_RS09030 and hoxU and ndhC) or (PCC6301pg_RS07345 and nuoK and WP_011242522.1 and ndhI and nuoH and WP_011242680.1 and PCC6301pg_RS06155 and WP_011243546.1 and hoxE and ndhN and WP_011244312.1 and ndhM and PCC6301pg_RS09030 and WP_011244769.1 and hoxU and ndhC)

14. NAD(P)H dehydrogenase (plastoquinone-8 & 3 protons) (periplasm) (NDH1_2p)
   4 H+ [cytosol] + NADH [cytosol] + Plastoquinone [periplasm] → NAD+ [cytosol] + 3 H+ [periplasm] + Plastoquinol [periplasm]
   Genes: (PCC6301pg_RS07470 and PCC6301pg_RS07345 and nuoK and WP_011242522.1 and ndhI and nuoH and WP_011242680.1 and PCC6301pg_RS06155 and WP_011243546.1 and hoxE and ndhN and WP_011244312.1 and ndhM and PCC6301pg_RS09030 and hoxU and ndhC) or (PCC6301pg_RS07345 and nuoK and WP_011242522.1 and ndhI and nuoH and WP_011242680.1 and PCC6301pg_RS06155 and WP_011243546.1 and hoxE and ndhN and WP_011244312.1 and ndhM and PCC6301pg_RS09030 and WP_011244769.1 and hoxU and ndhC)